RNA polymerase in Natronosporangium hydrolyticum DSM 106523

Genome GCF_016925615.1 (Actinomycetota); 7 of 16 orthologous groups present.

- RpoA, DNA-directed RNA polymerase, alpha subunit/40 kD subunit (COG0202): JQS43_RS04120 (WP_239677721.1, 356 aa)
- RpoB, DNA-directed RNA polymerase, beta subunit/140 kD subunit (COG0085): JQS43_RS03930 (WP_239677688.1, 1128 aa)
- RpoC, DNA-directed RNA polymerase, beta' subunit/160 kD subunit (COG0086): JQS43_RS03935 (WP_239677689.1, 1295 aa)
- RpoD, DNA-directed RNA polymerase, sigma subunit (sigma70/sigma32) (COG0568): JQS43_RS11735 (WP_239679117.1, 453 aa), JQS43_RS17355 (WP_239675444.1, 529 aa), JQS43_RS17400 (WP_239675453.1, 312 aa), JQS43_RS19450 (WP_239675815.1, 309 aa)
- RpoE, DNA-directed RNA polymerase specialized sigma subunit, sigma24 family (COG1595): JQS43_RS01670 (WP_239677280.1, 316 aa), JQS43_RS04935 (WP_239677871.1, 214 aa), JQS43_RS07400 (WP_239678315.1, 172 aa), JQS43_RS07630 (WP_239678356.1, 292 aa), JQS43_RS10550 (WP_239678891.1, 292 aa), JQS43_RS11355 (WP_239679047.1, 479 aa), JQS43_RS12500 (WP_275581089.1, 335 aa), JQS43_RS14045 (WP_239674834.1, 191 aa), JQS43_RS15175 (WP_239675042.1, 183 aa), JQS43_RS15195 (WP_239675046.1, 332 aa), JQS43_RS21505 (WP_239676185.1, 240 aa), JQS43_RS21815 (WP_239676239.1, 203 aa), JQS43_RS22350 (WP_239676328.1, 48 aa), JQS43_RS22355 (WP_239679537.1, 254 aa), JQS43_RS22485 (WP_239676352.1, 315 aa), JQS43_RS23690 (WP_239676570.1, 286 aa), JQS43_RS25200 (WP_239676847.1, 194 aa), JQS43_RS25280 (WP_239676862.1, 348 aa), JQS43_RS25890 (WP_239676970.1, 215 aa)
- RpoZ, DNA-directed RNA polymerase, subunit K/omega (COG1758): JQS43_RS12360 (WP_239679221.1, 87 aa)
- FliA, DNA-directed RNA polymerase specialized sigma subunit (COG1191): JQS43_RS13680 (WP_239674774.1, 267 aa)
Not found in this genome: RpoE (COG3343), RpoEps (COG5503), RpoF (COG1460), RpoN (COG1508), RPB5 (COG2012), RPB7 (COG1095), RPB9 (COG1594), RPB11 (COG1761), RPC10 (COG1996)
